# Protein modification > phosphorylation > CAMK protein kinase superfamily > SNF1-related protein kinase (SnRK2)

Organism: Setaria italica
Source: MapMan bin assignment (PLAZA 5.0)

Genes assigned to this bin (11):
- Seita.9G379000
- Seita.9G318200
- Seita.7G100500
- Seita.9G079800
- Seita.3G003200
- Seita.3G369900
- Seita.9G169200
- Seita.5G395400
- Seita.3G230400
- Seita.2G394500
- Seita.1G190000

Identifier: 18.4.5.2
Parent bin: Protein modification > phosphorylation > CAMK protein kinase superfamily
